A KEGG organism pathway
Organism: Mycolicibacterium boenickei (Prokaryotes > Bacteria > Actinomycetota > Mycolicibacterium)
Genes are placed on KEGG's reference pathway by orthology. The organism may not use every step.

## Reactions
- UDP-glucose => UDP-glucuronate. UDP-glucose + H2O + 2 NAD+ <=> UDP-glucuronate + 2 NADH + 2 H+ (R00286, EC 1.1.1.22). Catalysed by UDPglucose 6-dehydrogenase: MBOE_18030.
- D-Glucuronolactone <=> D-Glucarate. D-Glucuronolactone + NAD+ + 2 H2O <=> D-Glucarate + NADH + H+ (R02957, EC 1.2.1.3). Catalysed by aldehyde dehydrogenase (NAD+): MBOE_14970, MBOE_15170, MBOE_19810, MBOE_20960, MBOE_25020, MBOE_27430, MBOE_31950, MBOE_32050, MBOE_37590, MBOE_50230, MBOE_52910, MBOE_58510, MBOE_59370.
- D-Glucarate <=> 5-Dehydro-4-deoxy-D-glucarate. D-Glucarate <=> 5-Dehydro-4-deoxy-D-glucarate + H2O (R02752, EC 4.2.1.40). Catalysed by glucarate dehydratase: MBOE_05810, MBOE_05920.
- 5-Dehydro-4-deoxy-D-glucarate <=> 2,5-Dioxopentanoate. 5-Dehydro-4-deoxy-D-glucarate <=> 2,5-Dioxopentanoate + H2O + CO2 (R02279, EC 4.2.1.41). Catalysed by 5-dehydro-4-deoxyglucarate dehydratase: MBOE_05930.
- 2,5-Dioxopentanoate <=> 2-Oxoglutarate. 2,5-Dioxopentanoate + NADP+ + H2O <=> 2-Oxoglutarate + NADPH + H+ (R00264, EC 1.2.1.26, 1.2.1.3). Catalysed by aldehyde dehydrogenase (NAD+): MBOE_14970, MBOE_15170, MBOE_19810, MBOE_20960, MBOE_25020, MBOE_27430, MBOE_31950, MBOE_32050, MBOE_37590, MBOE_50230, MBOE_52910, MBOE_58510, MBOE_59370; 2,5-dioxopentanoate dehydrogenase: MBOE_05940.
- D-Glucarate <=> 2-Dehydro-3-deoxy-D-glucarate. D-Glucarate <=> 2-Dehydro-3-deoxy-D-glucarate + H2O (R08056, EC 4.2.1.40). Catalysed by glucarate dehydratase: MBOE_05810, MBOE_05920.

The pathway described above: Ascorbate and aldarate metabolism - Mycolicibacterium boenickei
KEGG pathway mbok00053
Class: Metabolism > Carbohydrate metabolism
